A KEGG organism pathway
Organism: Mycolicibacterium litorale (Prokaryotes > Bacteria > Actinomycetota > Mycolicibacterium)
Projected from a reference pathway through KEGG orthologs, so not all of it need apply to this organism.
Only part of this genome's gene assignments is listed here.

## Reactions
- Pyruvate => (S)-2-Acetolactate. (S)-2-Acetolactate + CO2 <=> 2 Pyruvate (R00226, EC 2.2.1.6). Catalysed by acetolactate synthase I/II/III large subunit: B1R94_18765, B1R94_20715, B1R94_24770; acetolactate synthase I/III small subunit: B1R94_18760.
- Itaconyl-CoA <=> Itaconate. Succinyl-CoA + Itaconate <=> Succinate + Itaconyl-CoA (R02407, EC 2.8.3.-). Catalysed by itaconate CoA-transferase: B1R94_08270.
- (S)-2-Methylmalate <=> (3S)-Citramalyl-CoA. Succinyl-CoA + (S)-2-Methylmalate <=> Succinate + (3S)-Citramalyl-CoA (R03154, EC 2.8.3.22). Catalysed by itaconate CoA-transferase: B1R94_08270.

The pathway described above: C5-Branched dibasic acid metabolism - Mycolicibacterium litorale
KEGG pathway mll00660
Class: Metabolism > Carbohydrate metabolism
